Exchange and demand reactions in Bathymodiolus platifrons methanotrophic gill symbiont HPD1508 B01 01
Subsystem of EMBL GEMs Bathymodiolus platifrons methanotrophic gill symbiont HPD1508 B01 01, a genome-scale metabolic model of Bathymodiolus platifrons methanotrophic gill symbiont HPD1508 B01 01. It holds 97 reactions.

Boundary reactions, extracellular space, both ways: H2O; H+; Bicarbonate; 2-Phosphoglycolate; L-Leucine; L-alanine-D-glutamate-meso-2,6-diaminoheptanedioate; L-Alanine; Chloride; Acetaldehyde; Acetate; Choline; Phosphate; Ammonium; D-Alanyl-D-alanine; L-Asparagine; L-Cysteine; D-Alanine; Cys-Gly; Maltose; N-Acetyl-D-glucosamine(anhydrous)N-Acetylmuramic acid; Fe3+; Ornithine; L-Aspartate; Potassium; Methanol; Butyrate (n-C4:0); Benzoate; Calcium; Choline sulfate; Citrate; L-Citrulline; Magnesium; Mn2+; Co2+; Zinc; Succinate; Formate; CO2; Core oligosaccharide lipid A; Cu2+; Cu+; O2; L-Glutamate; Phosphoethanolamine KDO(2)-lipid (A); Ethanol; H2; Fe2+; Enterochelin; Fe-enterobactin; Folate; Sn-Glycero-3-phosphoethanolamine; Reduced glutathione; D-Glucuronate; D-Glutamate; Glycerol 3-phosphate; Glycerol 2-phosphate; Glycerol; Guanine; Hydrogen sulfide; 4-Hydroxyphenylacetate; Hypoxanthine; Molybdate; Undecaprenyl diphosphate; Nitrous oxide; Nitrogen; Nicotinate; NMN; Nitrite; N Ribosylnicotinamide C11H15N2O5; Nitrate; Propionate (n-C3:0); Phenylpropanoate; L-Prolinylglycine; Putrescine; Pyruvate; Sulfate; Urate; L-Valine; Spermidine; Salmochelin-S4-Fe-III; Salmochelin-S4; Sulfite; Sulfur; D-tartrate; Thiamin; Toluene; Thiosulfate; Undecaprenyl phosphate.
Boundary reactions, cytosol, leaves the system: 2-Octaprenyl-6-hydroxyphenol; P-Cresol; 4-Hydroxy-benzyl alcohol; 5'-deoxyribose; Bis-molybdopterin guanine dinucleotide; Heme O; 4-hydroxy-5-methyl-3(2H)-furanone; Lipoate (protein bound); Siroheme.